Organism: Clostridium chauvoei JF4335. Proteins placed by automatic annotation (unreviewed entries).

Other members. Genes: CCH01_24130 (S6F6A2)

Pathway: D-tagatose 6-phosphate degradation (carbohydrate metabolism) in Clostridium chauvoei JF4335.
